Organism: Streptosporangium becharense. Proteins placed by automatic annotation (unreviewed entries).

Sub-pathway: L-tryptophan from chorismate
Step 1 of 5: anthranilate synthase (EC 4.1.3.27). Genes: F4562_000713 (A0A7W9IC22)
  chorismate + L-glutamine = anthranilate + pyruvate + L-glutamate + H(+) [RHEA:21732]
Step 2 of 5: anthranilate phosphoribosyltransferase (EC 2.4.2.18). Genes: trpD (F4562_001499, A0A7W9ID13)
  N-(5-phospho-beta-D-ribosyl)anthranilate + diphosphate = 5-phospho-alpha-D-ribose 1-diphosphate + anthranilate [RHEA:11768]
Step 3 of 5: phosphoribosylanthranilate isomerase (EC 5.3.1.24). Genes: trpF (F4562_006169, A0A7W9MJC6)
  N-(5-phospho-beta-D-ribosyl)anthranilate = 1-(2-carboxyphenylamino)-1-deoxy-D-ribulose 5-phosphate [RHEA:21540]
Step 4 of 5: indole-3-glycerol-phosphate synthase (EC 4.1.1.48). Genes: trpC (F4562_001324, A0A7W9MER7)
  1-(2-carboxyphenylamino)-1-deoxy-D-ribulose 5-phosphate + H(+) = (1S,2R)-1-C-(indol-3-yl)glycerol 3-phosphate + CO2 + H2O [RHEA:23476]
Step 5 of 5: tryptophan synthase (EC 4.2.1.20). Genes: trpA (F4562_001322, A0A7W9MEY2), trpB (F4562_001323, A0A7W9MF96)
  (1S,2R)-1-C-(indol-3-yl)glycerol 3-phosphate + L-serine = D-glyceraldehyde 3-phosphate + L-tryptophan + H2O [RHEA:10532]

Pathway: L-tryptophan biosynthesis (amino-acid biosynthesis) in Streptosporangium becharense.
